A KEGG organism pathway
Organism: Nitrosomonas europaea (Prokaryotes > Bacteria > Betaproteobacteria > Nitrosomonas)
Derived from the reference map by orthology, which does not show that the pathway is active here.

Reactions:
* 3-Hydroxyanthranilate => Cinnavalininate. 2 3-Hydroxyanthranilate + 4 Oxygen <=> Cinnavalininate + 2 Superoxide + 2 Hydrogen peroxide + 2 H+ (R02670, EC 1.11.1.6). Catalysed by catalase: katA (NE1886).
* 2-Oxoadipate => Glutaryl-CoA. 2-Oxoadipate + CoA + NAD+ <=> Glutaryl-CoA + CO2 + NADH + H+ (R01933, EC 1.2.1.-). Catalysed by dihydrolipoyl dehydrogenase: NE2157, lpdA3 (NE2319), NE0774; 2-oxoglutarate dehydrogenase E2 component (dihydrolipoamide succinyltransferase): sucB (NE2375).
* Acetoacetyl-CoA => Acetyl-CoA. 2 Acetyl-CoA <=> CoA + Acetoacetyl-CoA (R00238, EC 2.3.1.9). Catalysed by acetyl-CoA C-acetyltransferase: bktB (NE2262).

This pathway is Tryptophan metabolism - Nitrosomonas europaea.
KEGG pathway neu00380
Class: Metabolism > Amino acid metabolism
